One subsystem of EMBL GEMs Cribrihabitans marinus DSM 29340, a genome-scale metabolic model of Cribrihabitans marinus DSM 29340: 24 reactions and 2 genes.
The model file names no subsystems; reactions are grouped by the subsystem or pathway that their identifiers have in BiGG, VMH, KEGG or MetaCyc, so a group may be only a fragment of its pathway.

reaction | equation | compartment | EC | gene rule | PMID
3 Hydroxyacyl ACPCoA Transacylase | (R)-3-Hydroxydecanoyl-[acyl-carrier protein] + Coenzyme A ⇌ Acyl carrier protein + (R)-Hydroxydecanoyl-CoA | cytosol | - | - | -
3 Hydroxyacyl ACPCoA Transacylase | (R)-3-Hydroxydodecanoyl-[acyl-carrier protein] + Coenzyme A ⇌ Acyl carrier protein + (R)-3-Hydroxydodecanoyl-CoA | cytosol | - | - | -
3 Hydroxyacyl ACPCoA Transacylase | (R)-3-Hydroxytetradecanoyl-[acyl-carrier protein] + Coenzyme A ⇌ Acyl carrier protein + (R)-3-hydroxytetradecanoyl-coa | cytosol | - | - | -
3 Hydroxyacyl ACPCoA Transacylase | (R)-3-Hydroxyhexanoyl-[acyl-carrier protein] + Coenzyme A ⇌ Acyl carrier protein + (R)-Hydroxyhexanoyl-CoA | cytosol | - | - | -
3 Hydroxyacyl ACPCoA Transacylase | (R)-3-Hydroxyoctanoyl-[acyl-carrier protein] + Coenzyme A ⇌ Acyl carrier protein + (R)-Hydroxyoctanoyl-CoA | cytosol | - | - | -
PHAPC80 | (R)-Hydroxyoctanoyl-CoA + Medium-chain length Polyhydroxyalkanoate growing. → Coenzyme A + C8:0-Medium-chain length Polyhydroxyalkanoate. | cytosol | - | WP_092362689.1 | -
DPHAPC80 | Coenzyme A + C8:0-Medium-chain length Polyhydroxyalkanoate. → (R)-Hydroxyoctanoyl-CoA + Medium-chain length Polyhydroxyalkanoate growing. | cytosol | - | - | -
3R  3 Hydroxyacyl CoANADP oxidoreductase | 3-Oxooctanoyl-CoA + H+ + Nicotinamide adenine dinucleotide phosphate - reduced ⇌ Nicotinamide adenine dinucleotide phosphate + (R)-Hydroxyoctanoyl-CoA | cytosol | 1.1.1.36 | WP_092364322.1 | -
PHAPC100 | (R)-Hydroxydecanoyl-CoA + Medium-chain length Polyhydroxyalkanoate growing. → Coenzyme A + C10:0-Medium-chain length Polyhydroxyalkanoate. | cytosol | - | WP_092362689.1 | -
DPHAPC100 | Coenzyme A + C10:0-Medium-chain length Polyhydroxyalkanoate. → (R)-Hydroxydecanoyl-CoA + Medium-chain length Polyhydroxyalkanoate growing. | cytosol | - | - | -
3R  3 Hydroxyacyl CoANADP oxidoreductase | 3-Oxodecanoyl-CoA + H+ + Nicotinamide adenine dinucleotide phosphate - reduced ⇌ Nicotinamide adenine dinucleotide phosphate + (R)-Hydroxydecanoyl-CoA | cytosol | 1.1.1.36 | WP_092364322.1 | -
PHAPC120 | (R)-3-Hydroxydodecanoyl-CoA + Medium-chain length Polyhydroxyalkanoate growing. → Coenzyme A + C12:0-Medium-chain length Polyhydroxyalkanoate. | cytosol | - | WP_092362689.1 | -
DPHAPC120 | Coenzyme A + C12:0-Medium-chain length Polyhydroxyalkanoate. → (R)-3-Hydroxydodecanoyl-CoA + Medium-chain length Polyhydroxyalkanoate growing. | cytosol | - | - | -
R  Hydroxyacyl CoANADP oxidoreductase | 3-Oxododecanoyl-CoA + H+ + Nicotinamide adenine dinucleotide phosphate - reduced ⇌ Nicotinamide adenine dinucleotide phosphate + (R)-3-Hydroxydodecanoyl-CoA | cytosol | - | WP_092364322.1 | -
PHAPC121 | (R)-Hydroxydodecanoyl-5-en-CoA + Medium-chain length Polyhydroxyalkanoate growing. → Coenzyme A + C12:1-Medium-chain length Polyhydroxyalkanoate. | cytosol | - | WP_092362689.1 | -
DPHAPC121 | Coenzyme A + C12:1-Medium-chain length Polyhydroxyalkanoate. → (R)-Hydroxydodecanoyl-5-en-CoA + Medium-chain length Polyhydroxyalkanoate growing. | cytosol | - | - | -
PHAPC140 | (R)-3-hydroxytetradecanoyl-coa + Medium-chain length Polyhydroxyalkanoate growing. → Coenzyme A + C14:0-Medium-chain length Polyhydroxyalkanoate. | cytosol | - | WP_092362689.1 | -
DPHAPC140 | Coenzyme A + C14:0-Medium-chain length Polyhydroxyalkanoate. → (R)-3-hydroxytetradecanoyl-coa + Medium-chain length Polyhydroxyalkanoate growing. | cytosol | - | - | -
3R  3 Hydroxyacyl CoANADP oxidoreductase | 3-Oxotetradecanoyl-CoA + H+ + Nicotinamide adenine dinucleotide phosphate - reduced ⇌ Nicotinamide adenine dinucleotide phosphate + (R)-3-hydroxytetradecanoyl-coa | cytosol | 1.1.1.36 | WP_092364322.1 | -
PHAPC141 | (R)-3-hydroxy-cis-myristol-7-eoyl-CoA + Medium-chain length Polyhydroxyalkanoate growing. → Coenzyme A + C14:1-Medium-chain length Polyhydroxyalkanoate. | cytosol | - | WP_092362689.1 | -
DPHAPC141 | Coenzyme A + C14:1-Medium-chain length Polyhydroxyalkanoate. → (R)-3-hydroxy-cis-myristol-7-eoyl-CoA + Medium-chain length Polyhydroxyalkanoate growing. | cytosol | - | - | -
PHAPC60 | (R)-Hydroxyhexanoyl-CoA + Medium-chain length Polyhydroxyalkanoate growing. → Coenzyme A + C6:0-Medium-chain length Polyhydroxyalkanoate | cytosol | - | WP_092362689.1 | -
DPHAPC60 | Coenzyme A + C6:0-Medium-chain length Polyhydroxyalkanoate → (R)-Hydroxyhexanoyl-CoA + Medium-chain length Polyhydroxyalkanoate growing. | cytosol | - | - | -
3R  3 Hydroxyacyl CoANADP oxidoreductase | 3-Oxohexanoyl-CoA + H+ + Nicotinamide adenine dinucleotide phosphate - reduced ⇌ Nicotinamide adenine dinucleotide phosphate + (R)-Hydroxyhexanoyl-CoA | cytosol | 1.1.1.36 | WP_092364322.1 | -

Genes: WP_092362689.1, WP_092364322.1

Subsystem: PHAs Metabolism